Pathway: Carbohydrate digestion and absorption - Eptesicus fuscus (big brown bat)
KEGG pathway efus04973
Organism: Eptesicus fuscus (big brown bat) (Eukaryotes > Animals > Mammals > Chiroptera)
The steps and any description are KEGG's general ones. This genome's genes are matched to them by orthology.
Class: Organismal Systems > Digestive system

Dietary carbohydrate in humans and omnivorous animals is a major nutrient. The carbohydrates that we ingest vary from the lactose in milk to complex carbohydrates. These carbohydrates are digested to monosaccharides, mostly glucose, galactose and fructose, prior to absorption in the small intestine. Glucose and galactose are initially transported into the enterocyte by SGLT1 located in the apical brush border membrane and then exit through the basolateral membrane by either GLUT2 or exocytosis. In a new model of intestinal glucose absorption, transport by SGLT1 induces rapid insertion and activation of GLUT2 in the brush border membrane by a PKC betaII-dependent mechanism. Moreover, trafficking of apical GLUT2 is rapidly up-regulated by glucose and artificial sweeteners, which act through T1R2 + T1R3/alpha-gustducin to activate PLC-beta2 and PKC-beta II. Fructose is transported separately by the brush border GLUT5 and then released out of the enterocyte into the blood by GLUT2.

Interactions and regulation (reference wiring, genes placed by orthology):
- Key: -> activation, -| inhibition, => induced expression, =| repressed expression, --- binding, -+- dissociation, ..> indirect effect, -/- lost interaction, ... state change.
- D-Fructose -> PIK3R3 group (PIK3R3, PIK3R2, PIK3R1, PIK3CA, PIK3CD, PIK3CB)
- PIK3R3 group -> Phosphatidylinositol-3,4,5-trisphosphate
- Phosphatidylinositol-3,4,5-trisphosphate -> AKT2/AKT3/AKT1
- AKT2/AKT3/AKT1 -> 103295409 [SLC2A5] (indirect effect)
- the complex of TAS1R2 + TAS1R3 -> GNAT3
- GNAT3 -> PLCB1 group (PLCB1, PLCB4, PLCB2, PLCB3)
- PLCB1 group -> Diacylglycerol
- Diacylglycerol -> PRKCB
- PRKCB -> SLC2A2 (indirect effect)

Genes:
- HK3 (103287205): hexokinase-3 [K00844; EC 2.7.1.1]
- HK1 (103289509): hexokinase-1 isoform X3 [K00844; EC 2.7.1.1]
- HKDC1 (103289510): hexokinase HKDC1 isoform X1 [K00844; EC 2.7.1.1]
- HK2 (103291385): hexokinase-2 [K00844; EC 2.7.1.1]
- PIK3CA (103286747): phosphatidylinositol 4,5-bisphosphate 3-kinase catalytic subunit alpha isoform [K00922; EC 2.7.1.153]
- PIK3CD (103295411): phosphatidylinositol 4,5-bisphosphate 3-kinase catalytic subunit delta isoform isoform X1 [K00922; EC 2.7.1.153]
- PIK3CB (103296140): phosphatidylinositol 4,5-bisphosphate 3-kinase catalytic subunit beta isoform isoform X1 [K00922; EC 2.7.1.153]
- G6PC3 (103293042): glucose-6-phosphatase 3 isoform X1 [K01084; EC 3.1.3.9]
- G6PC1 (103293066): glucose-6-phosphatase catalytic subunit 1 [K01084; EC 3.1.3.9]
- 103291131: pancreatic alpha-amylase [K01176; EC 3.2.1.1]
- SI (103286703): sucrase-isomaltase, intestinal isoform X1 [K01203; EC 3.2.1.48, 3.2.1.10]
- LCT (103287808): lactase/phlorizin hydrolase [K01229; EC 3.2.1.108, 3.2.1.62]
- FXYD2 (103293823): sodium/potassium-transporting ATPase subunit gamma isoform X2 [K01538]
- ATP1A1 (103291225): sodium/potassium-transporting ATPase subunit alpha-1 [K01539; EC 7.2.2.13]
- 103297531: sodium/potassium-transporting ATPase subunit alpha-2 [K01539; EC 7.2.2.13]
- ATP1A4 (103297573): sodium/potassium-transporting ATPase subunit alpha-4 [K01539; EC 7.2.2.13]
- ATP1B3 (103296000): sodium/potassium-transporting ATPase subunit beta-3 isoform X1 [K01540]
- ATP1B1 (103296573): sodium/potassium-transporting ATPase subunit beta-1 [K01540]
- ATP1B2 (103296898): sodium/potassium-transporting ATPase subunit beta-2 [K01540]
- ATP1B4 (103299284): protein ATP1B4 isoform X1 [K01540]
- PIK3R3 (103294784): phosphatidylinositol 3-kinase regulatory subunit gamma [K02649]
- PIK3R2 (103299551): phosphatidylinositol 3-kinase regulatory subunit beta [K02649]
- PIK3R1 (103305161): phosphatidylinositol 3-kinase regulatory subunit alpha isoform X1 [K02649]
- AKT2 (103284312): RAC-beta serine/threonine-protein kinase isoform X2 [K04456; EC 2.7.11.1]
- AKT3 (103293483): RAC-gamma serine/threonine-protein kinase [K04456; EC 2.7.11.1]
- AKT1 (103301793): RAC-alpha serine/threonine-protein kinase isoform X1 [K04456; EC 2.7.11.1]
- TAS1R2 (103292002): taste receptor type 1 member 2 [K04625]
- TAS1R3 (103295358): taste receptor type 1 member 3 [K04626]
- CACNA1D (103290420): voltage-dependent L-type calcium channel subunit alpha-1D isoform X1 [K04851]
- PLCB1 (103285666): 1-phosphatidylinositol 4,5-bisphosphate phosphodiesterase beta-1 [K05858; EC 3.1.4.11]
- PLCB4 (103285667): 1-phosphatidylinositol 4,5-bisphosphate phosphodiesterase beta-4 [K05858; EC 3.1.4.11]
- PLCB2 (103287505): LOW QUALITY PROTEIN: 1-phosphatidylinositol 4,5-bisphosphate phosphodiesterase beta-2 [K05858; EC 3.1.4.11]
- PLCB3 (103302044): 1-phosphatidylinositol 4,5-bisphosphate phosphodiesterase beta-3 [K05858; EC 3.1.4.11]
- SLC2A2 (103286732): MFS transporter, SP family, solute carrier family 2 (facilitated glucose transporter), member 2 [K07593]
- 103295409: MFS transporter, SP family, solute carrier family 2 (facilitated glucose/fructose transporter), member 5 [K08143]
- SLC37A4 (103293724): MFS transporter, OPA family, solute carrier family 37 (glycerol-6-phosphate transporter), member 4 [K08171]
- MGAM2 (103294143): putative maltase-glucoamylase-like protein FLJ16351 [K12047; EC 3.2.1.20, 3.2.1.3]
- 103294144: maltase-glucoamylase [K12047; EC 3.2.1.20, 3.2.1.3]
- SLC5A1 (103286826): solute carrier family 5 (sodium/glucose cotransporter), member 1 [K14158]
- PRKCB (103296210): protein kinase C beta type isoform X1 [K19662; EC 2.7.11.13]
- GNAT3 (103293288): guanine nucleotide-binding protein G(t) subunit alpha-3 [K19729]
